A KEGG organism pathway
Organism: Tyto alba (Barn owl) (Eukaryotes > Animals > Birds > Strigiformes)
Derived from the reference map by orthology, which does not show that the pathway is active here.

Reaction sequence 1 (genes listed for only part of it)
1) Heparan sulfate <=> (GlcA)2 (GlcN)1 (GlcNAc)1 (LIdoA)1 (S)4. Heparan sulfate + H2O <=> Heparan sulfate + G13034 (R07811, EC 3.2.1.166, 3.2.1.-). Catalysed by heparanase: HPSE (104365048); heparanase 2: HPSE2 (104368314).
2) (GlcA)2 (GlcN)1 (GlcNAc)1 (LIdoA)1 (S)4 => (GlcA)2 (GlcN)1 (GlcNAc)1 (LIdoA)1 (S)3. G13034 + H2O <=> G13035 + Sulfate (R07812, EC 3.1.6.13). Catalysed by iduronate 2-sulfatase: IDS (104365536).
3) (GlcA)2 (GlcN)1 (GlcNAc)1 (LIdoA)1 (S)3 => (GlcA)2 (GlcN)1 (GlcNAc)1 (S)3. G13035 + H2O <=> G13036 + L-Iduronic acid (R07813, EC 3.2.1.76). Catalysed by L-iduronidase: IDUA (104364768).
4) (GlcA)2 (GlcN)1 (GlcNAc)1 (S)3 => (GlcA)2 (GlcN)1 (GlcNAc)1 (S)2. G13036 + H2O <=> G13037 + Sulfate (R07814, EC 3.10.1.1). Catalysed by N-sulfoglucosamine sulfohydrolase: SGSH (116963611).
5) (GlcA)2 (GlcN)1 (GlcNAc)1 (S)2 => (GlcA)2 (GlcNAc)2 (S)2. Acetyl-CoA + G13037 <=> CoA + G13038 (R07815, EC 2.3.1.78). Catalysed by heparan-alpha-glucosaminide N-acetyltransferase: HGSNAT (104357322).
6) (GlcA)2 (GlcNAc)2 (S)2 => (GlcA)2 (GlcNAc)1 (S)2. G13038 + H2O <=> G13039 + N-Acetyl-D-glucosamine (R07816, EC 3.2.1.50). Catalysed by alpha-N-acetylglucosaminidase: NAGLU (116959954).
7) (GlcA)2 (GlcNAc)1 (S)2 => (GlcA)2 (GlcNAc)1 (S)1. Reaction R07817. No gene is listed for this step.
8) (GlcA)2 (GlcNAc)1 (S)1 => (GlcA)1 (GlcNAc)1 (S)1. G13040 + H2O <=> G09660 + D-Glucuronate (R07818, EC 3.2.1.31). Catalysed by beta-glucuronidase: GUSB (104360174).
9) (GlcA)1 (GlcNAc)1 (S)1 => (GlcA)1 (GlcNAc)1. G09660 + H2O <=> G02632 + Sulfate (R07819, EC 3.1.6.14). Catalysed by N-acetylglucosamine-6-sulfatase: GNS (104362158).

Reaction sequence 2 (genes listed for only part of it)
1) Keratan sulfate => (Gal)2 (GlcNAc)2 (S)3. Reaction R07805. No gene is listed for this step.
2) (Gal)2 (GlcNAc)2 (S)3 => (Gal)2 (GlcNAc)2 (S)2. G01945 + H2O <=> G01977 + Sulfate (R07806, EC 3.1.6.4). Catalysed by N-acetylgalactosamine-6-sulfatase: GALNS (104363110).
3) (Gal)2 (GlcNAc)2 (S)2 => (Gal)1 (GlcNAc)2 (S)2. G01977 + H2O <=> G13073 + D-Galactose (R07807, EC 3.2.1.23). Catalysed by beta-galactosidase: GLB1 (104364833).
4) (Gal)1 (GlcNAc)2 (S)2 => (Gal)1 (GlcNAc)2 (S)1. G13073 + H2O <=> G13074 + Sulfate (R07808, EC 3.1.6.14). Catalysed by N-acetylglucosamine-6-sulfatase: GNS.
5) (Gal)1 (GlcNAc)2 (S)1 => (Gal)1 (GlcNAc)1 (S)1. G13074 + H2O <=> G01391 + N-Acetyl-D-glucosamine (R07809, EC 3.2.1.52). Catalysed by hexosaminidase: HEXA (104363824), HEXB (104368747).
  Alternative to steps 4-5: (Gal)1 (GlcNAc)2 (S)2 => (Gal)1 (GlcNAc)1 (S)1. G13073 + H2O <=> G01391 + N-Acetyl-D-glucosamine 6-sulfate (R07810, EC 3.2.1.52). Catalysed by hexosaminidase: HEXA, HEXB.

Reaction sequence 3 (genes listed for only part of it)
1) Dermatan sulfate => (GalNAc)2 (GlcA)1 (LIdoA)1 (S)3. Reaction R07820. No gene is listed for this step.
2) (GalNAc)2 (GlcA)1 (LIdoA)1 (S)3 => (GalNAc)2 (GlcA)1 (LIdoA)1 (S)2. G13041 + H2O <=> G13042 + Sulfate (R07821, EC 3.1.6.13). Catalysed by iduronate 2-sulfatase: IDS.
3) (GalNAc)2 (GlcA)1 (LIdoA)1 (S)2 => (GalNAc)2 (GlcA)1 (S)2. G13042 + H2O <=> G12336 + L-Iduronic acid (R07822, EC 3.2.1.76). Catalysed by L-iduronidase: IDUA.
4) (GalNAc)2 (GlcA)1 (S)2 => (GalNAc)2 (GlcA)1 (S)1. G12336 + H2O <=> G13043 + Sulfate (R07823, EC 3.1.6.12). Catalysed by arylsulfatase B: ARSB (104364260).
5) (GalNAc)2 (GlcA)1 (S)1 => DWA-2. G13043 + H2O <=> DWA-2 + N-Acetylgalactosamine (R07824, EC 3.2.1.35). Catalysed by hyaluronoglucosaminidase: 104358014, HYAL4 (104358015), 104358016, HYAL1 (116959464), HYAL2 (116959470), HYAL3 (116959511).

Further reactions
  (GalNAc)2 (GlcA)1 (S)2 => DWA-2. G12336 + H2O <=> DWA-2 + N-Acetylgalactosamine 4-sulfate (R07825, EC 3.2.1.35). Catalysed by hyaluronoglucosaminidase: 104358014, HYAL4, 104358016, HYAL1, HYAL2, HYAL3.
  Hyaluronic acid => (GlcA)2 (GlcNAc)2. Hyaluronic acid + H2O <=> Hyaluronic acid + G00526 (R10905, EC 3.2.1.35). Catalysed by hyaluronoglucosaminidase: 104358014, HYAL4, 104358016, HYAL1, HYAL2, HYAL3.
  (GlcA)2 (GlcNAc)2 => (GlcA)1 (GlcNAc)2. G00526 + H2O <=> G00711 + D-Glucuronate (R10830, EC 3.2.1.31). Catalysed by beta-glucuronidase: GUSB.

This pathway is Glycosaminoglycan degradation - Tyto alba (Barn owl).
KEGG pathway tala00531
Class: Metabolism > Glycan biosynthesis and metabolism

Modules complete in this genome
  Dermatan sulfate degradation (M00076)
  Chondroitin sulfate degradation (M00077)
  Heparan sulfate degradation (M00078)
  Keratan sulfate degradation (M00079)
